Lipopolysaccharide biosynthesis in Henriciella barbarensis

Class: Bacterial outer membrane biogenesis. Proteins placed by automatic annotation (unreviewed entries).

Member: 3-deoxy-8-phosphooctulonate synthase (EC 2.5.1.55). Genes: D1224_05645 (A0A399QY83)
  D-arabinose 5-phosphate + phosphoenolpyruvate + H2O = 3-deoxy-alpha-D-manno-2-octulosonate-8-phosphate + phosphate [RHEA:14053]
